Organism: Pandoraea eparura. Proteins placed by automatic annotation (unreviewed entries).

Sub-pathway: UDP from UMP (UMPK route)
Step 1 of 1: UMP kinase (EC 2.7.4.22). Genes: pyrH (PEP31012_03414, A0A5E4WQM4)
  UMP + ATP = UDP + ADP [RHEA:24400]

Sub-pathway: CTP from UDP
Step 2 of 2: CTP synthase (glutamine hydrolyzing) (EC 6.3.4.2). Genes: pyrG (PEP31012_02403, A0A5E4V2U3)
  UTP + L-glutamine + ATP + H2O = CTP + L-glutamate + ADP + phosphate + 2 H(+) [RHEA:26426]
  UTP + NH4(+) + ATP = CTP + ADP + phosphate + 2 H(+) [RHEA:16597]
  L-glutamine + H2O = L-glutamate + NH4(+) [RHEA:15889]

Pathway: CTP biosynthesis via de novo pathway (pyrimidine metabolism) in Pandoraea eparura.
